A KEGG organism pathway
Organism: Gimesia benthica (Prokaryotes > Bacteria > Planctomycetota > Gimesia)
Projected from a reference pathway through KEGG orthologs, so not all of it need apply to this organism.

[Reaction sequence 1]
Step 1: UMP <=> UDP. ATP + UMP <=> ADP + UDP (R00158, EC 2.7.4.22). Catalysed by uridylate kinase: F1728_28555.
Step 2: UDP <=> UTP. ATP + UDP <=> ADP + UTP (R00156, EC 2.7.4.6). Catalysed by nucleoside-diphosphate kinase: F1728_08075.
Step 3: UTP => CTP. ATP + UTP + Ammonia <=> ADP + Orthophosphate + CTP (R00571, EC 6.3.4.2). Catalysed by CTP synthase: F1728_28985. Alternatively: ATP + UTP + L-Glutamine + H2O <=> ADP + Orthophosphate + CTP + L-Glutamate (R00573, EC 6.3.4.2). Catalysed by CTP synthase: F1728_28985.
Step 4: CTP <=> CDP. ATP + CDP <=> ADP + CTP (R00570, EC 2.7.4.6). Catalysed by nucleoside-diphosphate kinase: F1728_08075.

[Reaction sequence 2]
Step 1: ADP => dADP. dADP + Thioredoxin disulfide + H2O <=> Thioredoxin + ADP (R02017, EC 1.17.4.1). Catalysed by ribonucleoside-diphosphate reductase alpha chain: F1728_10110; ribonucleoside-diphosphate reductase beta chain: F1728_10105.
Step 2: dADP => dATP. ATP + dADP <=> ADP + dATP (R01137, EC 2.7.4.6). Catalysed by nucleoside-diphosphate kinase: F1728_08075.
Step 3: New starting compound: GDP => dGDP. dGDP + Thioredoxin disulfide + H2O <=> GDP + Thioredoxin (R02019, EC 1.17.4.1). Catalysed by ribonucleoside-diphosphate reductase alpha chain: F1728_10110; ribonucleoside-diphosphate reductase beta chain: F1728_10105.
Step 4: dGDP => dGTP. ATP + dGDP <=> ADP + dGTP (R01857, EC 2.7.4.6). Catalysed by nucleoside-diphosphate kinase: F1728_08075.
Step 5: New starting compound: CDP => dCDP. dCDP + Thioredoxin disulfide + H2O <=> Thioredoxin + CDP (R02024, EC 1.17.4.1). Catalysed by ribonucleoside-diphosphate reductase alpha chain: F1728_10110; ribonucleoside-diphosphate reductase beta chain: F1728_10105.
Step 6: dCDP <=> dCTP. ATP + dCDP <=> ADP + dCTP (R02326, EC 2.7.4.6). Catalysed by nucleoside-diphosphate kinase: F1728_08075.
Step 7: New starting compound: UDP => dUDP. dUDP + Thioredoxin disulfide + H2O <=> Thioredoxin + UDP (R02018, EC 1.17.4.1). Catalysed by ribonucleoside-diphosphate reductase alpha chain: F1728_10110; ribonucleoside-diphosphate reductase beta chain: F1728_10105.
Step 8: dUDP <=> dUTP. ATP + dUDP <=> ADP + dUTP (R02331, EC 2.7.4.6). Catalysed by nucleoside-diphosphate kinase: F1728_08075.

[Reaction sequence 3]
Step 1: L-Glutamine => Carbamoyl phosphate. 2 ATP + L-Glutamine + HCO3- + H2O <=> 2 ADP + Orthophosphate + L-Glutamate + Carbamoyl phosphate (R00575, EC 6.3.5.5). Catalysed by carbamoyl-phosphate synthase large subunit: carB (F1728_14600); carbamoyl-phosphate synthase small subunit: carA (F1728_08070).
Step 2: Carbamoyl phosphate => N-Carbamoyl-L-aspartate. Carbamoyl phosphate + L-Aspartate <=> Orthophosphate + N-Carbamoyl-L-aspartate (R01397, EC 2.1.3.2). Catalysed by aspartate carbamoyltransferase catalytic subunit: F1728_02100.
Step 3: N-Carbamoyl-L-aspartate <=> (S)-Dihydroorotate. (S)-Dihydroorotate + H2O <=> N-Carbamoyl-L-aspartate (R01993, EC 3.5.2.3). Catalysed by dihydroorotase: F1728_01930, F1728_02105.
Step 4: (S)-Dihydroorotate <=> Orotate. (S)-Dihydroorotate + NAD+ <=> Orotate + H+ + NADH (R01869, EC 1.3.1.14). Catalysed by dihydroorotate dehydrogenase electron transfer subunit: F1728_28335; dihydroorotate dehydrogenase (NAD+) catalytic subunit: F1728_26040, F1728_08355.
Step 5: Orotate + 5-Phospho-alpha-D-ribose 1-diphosphate <=> Orotidine 5'-phosphate. Orotidine 5'-phosphate + Diphosphate <=> Orotate + 5-Phospho-alpha-D-ribose 1-diphosphate (R01870, EC 2.4.2.10). Catalysed by orotate phosphoribosyltransferase: pyrE (F1728_12510).
Step 6: Orotidine 5'-phosphate => UMP. Orotidine 5'-phosphate <=> UMP + CO2 (R00965, EC 4.1.1.23). Catalysed by orotidine-5'-phosphate decarboxylase: pyrF (F1728_11405).

[Reaction sequence 4 (genes listed for only part of it)]
Step 1: UDP => dUDP. Reaction R02018 (F1728_10110, F1728_10105), as in step 7 of reaction sequence 2.
Step 2: dUDP <=> dUTP. Reaction R02331 (F1728_08075), as in step 8 of reaction sequence 2.
Step 3: dUTP => dUMP. Reaction R02100. No gene is listed for this step.
Step 4: dUMP => dTMP. 5,10-Methylenetetrahydrofolate + dUMP + NADPH + H+ <=> Tetrahydrofolate + dTMP + NADP+ (R06613, EC 2.1.1.148). Catalysed by thymidylate synthase (FAD): thyX (F1728_16825).
Step 5: dTMP => dTDP. ATP + dTMP <=> ADP + dTDP (R02094, EC 2.7.4.9). Catalysed by dTMP kinase: F1728_15930.
Step 6: dTDP <=> dTTP. ATP + dTDP <=> ADP + dTTP (R02093, EC 2.7.4.6). Catalysed by nucleoside-diphosphate kinase: F1728_08075.

[Further reactions]
- UMP => Uridine. UMP + H2O <=> Uridine + Orthophosphate (R00963, EC 3.1.3.5). Catalysed by 5'-nucleotidase: F1728_26005; 5'/3'-nucleotidase: surE (F1728_26370).
- dUMP => dUDP. ATP + dUMP <=> ADP + dUDP (R02098, EC 2.7.4.9). Catalysed by dTMP kinase: F1728_15930.
- dUMP => Deoxyuridine. dUMP + H2O <=> Deoxyuridine + Orthophosphate (R02102, EC 3.1.3.5). Catalysed by 5'-nucleotidase: F1728_26005; 5'/3'-nucleotidase: surE.
- dTMP => Thymidine. dTMP + H2O <=> Thymidine + Orthophosphate (R01569, EC 3.1.3.5). Catalysed by 5'-nucleotidase: F1728_26005; 5'/3'-nucleotidase: surE.
- dTTP => dTMP. dTTP + H2O <=> dTMP + Diphosphate (R11323, EC 3.6.1.9, 3.6.1.-). Catalysed by nucleoside triphosphate diphosphatase: mazG (F1728_17675); nucleoside triphosphate pyrophosphatase: F1728_23055.
- UTP => UMP. UTP + H2O <=> UMP + Diphosphate (R00662, EC 3.6.1.9, 3.6.1.-). Catalysed by nucleoside triphosphate diphosphatase: mazG; nucleoside triphosphate pyrophosphatase: F1728_23055.
- CTP => CMP. CTP + H2O <=> CMP + Diphosphate (R00515, EC 3.6.1.9, 3.6.1.-). Catalysed by nucleoside triphosphate diphosphatase: mazG; nucleoside triphosphate pyrophosphatase: F1728_23055.
- Cytosine => Uracil. Cytosine + H2O <=> Uracil + Ammonia (R00974, EC 3.5.4.1). Catalysed by cytosine/creatinine deaminase: F1728_30430.
- CMP => Cytidine. CMP + H2O <=> Cytidine + Orthophosphate (R00511, EC 3.1.3.5). Catalysed by 5'-nucleotidase: F1728_26005; 5'/3'-nucleotidase: surE.
- CMP <=> CDP. ATP + CMP <=> ADP + CDP (R00512, EC 2.7.4.25). Catalysed by CMP/dCMP kinase: F1728_01065.
- dCMP => Deoxycytidine. dCMP + H2O <=> Deoxycytidine + Orthophosphate (R01664, EC 3.1.3.5). Catalysed by 5'-nucleotidase: F1728_26005; 5'/3'-nucleotidase: surE.
- dCMP <=> dCDP. ATP + dCMP <=> ADP + dCDP (R01665, EC 2.7.4.25). Catalysed by CMP/dCMP kinase: F1728_01065.
- 2'-Deoxy-5-hydroxymethylcytidine-5'-diphosphate => 2'-Deoxy-5-hydroxymethylcytidine-5'-triphosphate. 2'-Deoxy-5-hydroxymethylcytidine-5'-diphosphate + ATP <=> 2'-Deoxy-5-hydroxymethylcytidine-5'-triphosphate + ADP (R00139, EC 2.7.4.6). Catalysed by nucleoside-diphosphate kinase: F1728_08075.
- dCTP => dUTP. dCTP + H2O <=> dUTP + Ammonia (R02325, EC 3.5.4.13). Catalysed by dCTP deaminase: F1728_17630.
- 5-Methylcytosine => Thymine. 5-Methylcytosine + H2O <=> Thymine + Ammonia (R01411, EC 3.5.4.1). Catalysed by cytosine/creatinine deaminase: F1728_30430.
- 3'-UMP => Uridine. 3'-UMP + H2O <=> Uridine + Orthophosphate (R01877, EC 3.1.3.6). Catalysed by 5'/3'-nucleotidase: surE.
- 3'-CMP => Cytidine. 3'-CMP + H2O <=> Cytidine + Orthophosphate (R02370, EC 3.1.3.6). Catalysed by 5'/3'-nucleotidase: surE.

The pathway described above: Pyrimidine metabolism - Gimesia benthica
KEGG pathway gim00240
Class: Metabolism > Nucleotide metabolism

[Modules complete in this genome]
- Pyrimidine ribonucleotide biosynthesis, UMP => UDP/UTP,CDP/CTP (M00052)
- Deoxyribonucleotide biosynthesis, ADP/GDP/CDP/UDP => dATP/dGTP/dCTP/dUTP (M00053)
